Vitamin E metabolism in Pongo abelii
Subsystem of 9601 (GEMsforTrophicLevels), a genome-scale metabolic model of Pongo abelii. It holds 51 reactions and 38 genes.

reaction | equation | compartment | EC | gene rule | PMID
HMR_6423 | alpha-tocotrienol + monodehydroascorbate ⇌ alpha-tocotrienoxyl radical + ascorbate | cytosol | - | - | 11160563
HMR_6426 | alpha-tocotrienol + H+ + NADPH + O2 → 13-hydroxy-alpha-tocotrienol + H2O + NADP+ | cytosol | 1.14.13.30 | CYP4F12 or LOC100461079 | 11997390, 10191290, 12368403
HMR_6428 | 13-hydroxy-alpha-tocotrienol + H+ + 2 NADPH + 2 O2 → 13-carboxy-alpha-tocotrienol + 3 H2O + 2 NADP+ | cytosol | 1.14.13.30 | CYP4F12 or LOC100461079 | 10191290, 11997390, 12368403
HMR_6427 | alpha-tocotrienol + H+ + NADPH + O2 → 13-hydroxy-alpha-tocotrienol + H2O + NADP+ | endoplasmic reticulum | 1.14.13.30 | CYP4F12 or LOC100461079 | 11997390, 10191290, 12368403
HMR_6429 | 13-hydroxy-alpha-tocotrienol + H+ + 2 NADPH + 2 O2 → 13-carboxy-alpha-tocotrienol + 3 H2O + 2 NADP+ | endoplasmic reticulum | 1.14.13.30 | CYP4F12 or LOC100461079 | 10191290, 11997390, 12368403
HMR_6432 | 13-carboxy-alpha-tocotrienol + ATP + CoA + 2 H2O + NAD+ → 11-carboxy-alpha-tocotrienol + AMP + 2 H+ + NADH + PPi + propanoyl-CoA | mitochondria | 1.1.1.35, 1.3.3.6, 2.3.1.154, 2.3.1.16, 3.1.2.2, 4.2.1.17, 5.1.99.4, 6.2.1.- | SLC27A3 or ACOT7 or ECHS1 or LOC100444412 or SLC27A2 or ACSF3 or ACSF2 or ACOX1 or ACAA2 or SLC27A1 or ACOT8 or HADHB or HADHA or ACAA1 or ACOX3 or AASDH or HADH or AMACR or HSD17B4 or ENSPPYG00000019450 or SLC27A4 or HSD17B10 or ACOT4 | -
HMR_6433 | 11-carboxy-alpha-tocotrienol + ATP + CoA + 2 H2O + NAD+ + O2 → 9-carboxy-alpha-tocotrienol + acetyl-CoA + AMP + 2 H+ + H2O2 + NADH + PPi | mitochondria | 1.1.1.35, 1.3.1.34, 1.3.3.6, 2.3.1.16, 3.1.2.2, 3.1.2.27, 4.2.1.17, 5.1.99.4, 5.3.3.8, 6.2.1.- | SLC27A3 or ACOT7 or ECHS1 or LOC100444412 or SLC27A2 or DECR2 or ACSF3 or ACSF2 or ACOX1 or ACAA2 or SLC27A1 or ACOT8 or HADHB or HADHA or ACAA1 or ACOX3 or AASDH or HADH or AMACR or HSD17B4 or ECI2 or DECR1 or ENSPPYG00000019450 or SLC27A4 or HSD17B10 or ACOT4 | -
HMR_6434 | 9-carboxy-alpha-tocotrienol + ATP + CoA + 2 H2O + NAD+ → 7-carboxy-alpha-tocotrienol + AMP + 2 H+ + NADH + PPi + propanoyl-CoA | mitochondria | - | - | -
HMR_6435 | 7-carboxy-alpha-tocotrienol + ATP + CoA + 2 H2O + O2 → 5-carboxy-alpha-chromanol + acetyl-CoA + AMP + H+ + H2O2 + PPi | mitochondria | 1.1.1.35, 1.3.1.34, 1.3.3.6, 2.3.1.16, 3.1.2.2, 3.1.2.27, 4.2.1.17, 5.1.99.4, 5.3.3.8, 6.2.1.- | SLC27A3 or ACOT7 or ECHS1 or LOC100444412 or SLC27A2 or DECR2 or ACSF3 or ACSF2 or ACOX1 or ACAA2 or SLC27A1 or ACOT8 or HADHB or HADHA or ACAA1 or ACOX3 or AASDH or HADH or AMACR or HSD17B4 or ECI2 or DECR1 or ENSPPYG00000019450 or SLC27A4 or HSD17B10 or ACOT4 | -
HMR_6436 | 5-carboxy-alpha-chromanol + ATP + CoA + 2 H2O + NAD+ + O2 → 3-carboxy-alpha-chromanol + AMP + 2 H+ + H2O2 + NADH + PPi + propanoyl-CoA | mitochondria | 1.1.1.35, 1.3.3.6, 2.3.1.154, 2.3.1.16, 3.1.2.2, 4.2.1.17, 5.1.99.4, 6.2.1.- | SLC27A3 or ACOT7 or ECHS1 or LOC100444412 or SLC27A2 or ACSF3 or ACSF2 or ACOX1 or ACAA2 or SLC27A1 or ACOT8 or HADHB or HADHA or ACAA1 or ACOX3 or AASDH or HADH or AMACR or HSD17B4 or ENSPPYG00000019450 or SLC27A4 or HSD17B10 or ACOT4 | -
HMR_6441 | gamma-tocotrienol + H+ + NADPH + O2 → 13-hydroxy-gamma-tocotrienol + H2O + NADP+ | cytosol | 1.14.13.30 | CYP4F12 or LOC100461079 | 11997390, 10191290, 12368403
HMR_6443 | 13-hydroxy-gamma-tocotrienol + H+ + 2 NADPH + 2 O2 → 13-carboxy-gamma-tocotrienol + 3 H2O + 2 NADP+ | cytosol | 1.14.13.30 | CYP4F12 or LOC100461079 | 11997390, 10191290, 12368403
HMR_6442 | gamma-tocotrienol + H+ + NADPH + O2 → 13-hydroxy-gamma-tocotrienol + H2O + NADP+ | endoplasmic reticulum | 1.14.13.30 | CYP4F12 or LOC100461079 | 11997390, 10191290, 12368403
HMR_6444 | 13-hydroxy-gamma-tocotrienol + H+ + 2 NADPH + 2 O2 → 13-carboxy-gamma-tocotrienol + 3 H2O + 2 NADP+ | endoplasmic reticulum | 1.14.13.30 | CYP4F12 or LOC100461079 | 11997390, 10191290, 12368403
HMR_6447 | 13-carboxy-gamma-tocotrienol + ATP + CoA + 2 H2O + NAD+ → 11-carboxy-gamma-tocotrienol + AMP + 2 H+ + NADH + PPi + propanoyl-CoA | mitochondria | - | - | -
HMR_6448 | 11-carboxy-gamma-tocotrienol + ATP + CoA + 2 H2O + NAD+ + O2 → 9-carboxy-gamma-tocotrienol + acetyl-CoA + AMP + 2 H+ + H2O2 + NADH + PPi | mitochondria | 1.1.1.35, 1.3.1.34, 1.3.3.6, 2.3.1.16, 3.1.2.2, 3.1.2.27, 4.2.1.17, 5.1.99.4, 5.3.3.8, 6.2.1.- | SLC27A3 or ACOT7 or ECHS1 or LOC100444412 or SLC27A2 or DECR2 or ACSF3 or ACSF2 or ACOX1 or ACAA2 or SLC27A1 or ACOT8 or HADHB or HADHA or ACAA1 or ACOX3 or AASDH or HADH or AMACR or HSD17B4 or ECI2 or DECR1 or ENSPPYG00000019450 or SLC27A4 or HSD17B10 or ACOT4 | -
HMR_6450 | 9-carboxy-gamma-tocotrienol + ATP + CoA + 2 H2O + NAD+ → 7-carboxy-gamma-tocotrienol + AMP + 2 H+ + NADH + PPi + propanoyl-CoA | mitochondria | 1.1.1.35, 1.3.3.6, 2.3.1.154, 2.3.1.16, 3.1.2.2, 4.2.1.17, 5.1.99.4, 6.2.1.- | SLC27A3 or ACOT7 or ECHS1 or LOC100444412 or SLC27A2 or ACSF3 or ACSF2 or ACOX1 or ACAA2 or SLC27A1 or ACOT8 or HADHB or HADHA or ACAA1 or ACOX3 or AASDH or HADH or AMACR or HSD17B4 or ENSPPYG00000019450 or SLC27A4 or HSD17B10 or ACOT4 | -
HMR_6451 | 7-carboxy-gamma-tocotrienol + ATP + CoA + 2 H2O + O2 → 5-carboxy-gamma-chromanol + acetyl-CoA + AMP + H+ + H2O2 + PPi | mitochondria | 1.1.1.35, 1.3.1.34, 1.3.3.6, 2.3.1.16, 3.1.2.2, 3.1.2.27, 4.2.1.17, 5.1.99.4, 5.3.3.8, 6.2.1.- | SLC27A3 or ACOT7 or ECHS1 or LOC100444412 or SLC27A2 or DECR2 or ACSF3 or ACSF2 or ACOX1 or ACAA2 or SLC27A1 or ACOT8 or HADHB or HADHA or ACAA1 or ACOX3 or AASDH or HADH or AMACR or HSD17B4 or ECI2 or DECR1 or ENSPPYG00000019450 or SLC27A4 or HSD17B10 or ACOT4 | -
HMR_6453 | 5-carboxy-gamma-chromanol + ATP + CoA + 2 H2O + NAD+ + O2 → AMP + gamma-carboxyethyl-hydroxychroman + 2 H+ + H2O2 + NADH + PPi + propanoyl-CoA | mitochondria | 1.1.1.35, 1.3.3.6, 2.3.1.154, 2.3.1.16, 3.1.2.2, 4.2.1.17, 5.1.99.4, 6.2.1.- | SLC27A3 or ACOT7 or ECHS1 or LOC100444412 or SLC27A2 or ACSF3 or ACSF2 or ACOX1 or ACAA2 or SLC27A1 or ACOT8 or HADHB or HADHA or ACAA1 or ACOX3 or AASDH or HADH or AMACR or HSD17B4 or ENSPPYG00000019450 or SLC27A4 or HSD17B10 or ACOT4 | -
HMR_6459 | 5-nitro-gamma-tocopherol ⇌ gamma-tocopheroxyl-radical + nitrite | cytosol | - | - | 11890747, 9789014
HMR_6456: HMR 6456 | gamma-tocopheroxyl-radical + H+ ⇌ gamma-tocopherol | cytosol | - | - | 9789014
HMR_6460 | 5-nitro-gamma-tocopherol + H2O ⇌ gamma-tocopherol + H+ + peroxynitrite | cytosol | - | - | 11890747
HMR_6464 | gamma-tocopherol + H+ + NADPH + O2 → 13-hydroxy-gamma-tocopherol + H2O + NADP+ | cytosol | 1.14.13.30 | CYP4F12 or LOC100461079 | 11997390
HMR_6466 | 13-hydroxy-gamma-tocopherol + H+ + 2 NADPH + 2 O2 → 13-carboxy-gamma-tocopherol + 3 H2O + 2 NADP+ | cytosol | 1.14.13.30 | CYP4F12 or LOC100461079 | 11997390
HMR_6457 | 8alpha-hydroxy-gamma-tocopherone ⇌ gamma-tocopheroxyl-radical + hydroxide | cytosol | - | - | 10385606, 9789014, 11722951
RE3636C: RE3636 | gamma-tocopheroxyl-radical + H2O ⇌ 8alpha-hydroxy-gamma-tocopherone + H+ | cytosol | 1.3.3.6 | - | 10385606, 11722951, 9789014
HMR_6458 | 8alpha-hydroxy-gamma-tocopherone ⇌ gamma-tocopheryl-quinone | cytosol | - | - | 9789014, 11722951
HMR_6461 | nitrosoperoxycarbonate → CO2 + peroxynitrite | cytosol | - | - | 9425126
HMR_6465 | gamma-tocopherol + H+ + NADPH + O2 → 13-hydroxy-gamma-tocopherol + H2O + NADP+ | endoplasmic reticulum | 1.14.13.30 | CYP4F12 or LOC100461079 | 11997390
HMR_6467 | 13-hydroxy-gamma-tocopherol + H+ + 2 NADPH + 2 O2 → 13-carboxy-gamma-tocopherol + 3 H2O + 2 NADP+ | endoplasmic reticulum | 1.14.13.30 | CYP4F12 or LOC100461079 | 11997390
HMR_6470 | 13-carboxy-gamma-tocopherol + ATP + CoA + 2 H2O + NAD+ + O2 → 11-carboxy-gamma-chromanol + AMP + 2 H+ + H2O2 + NADH + PPi + propanoyl-CoA | mitochondria | - | - | -
HMR_6471 | 11-carboxy-gamma-chromanol + ATP + CoA + 2 H2O + NAD+ + O2 → 9-carboxy-gamma-chromanol + acetyl-CoA + AMP + 2 H+ + H2O2 + NADH + PPi | mitochondria | 1.1.1.35, 1.3.3.6, 2.3.1.154, 2.3.1.16, 3.1.2.2, 4.2.1.17, 5.1.99.4, 6.2.1.- | SLC27A3 or ACOT7 or ECHS1 or LOC100444412 or SLC27A2 or ACSF3 or ACSF2 or ACOX1 or ACAA2 or SLC27A1 or ACOT8 or HADHB or HADHA or ACAA1 or ACOX3 or AASDH or HADH or AMACR or HSD17B4 or ENSPPYG00000019450 or SLC27A4 or HSD17B10 or ACOT4 | -
HMR_6472 | 9-carboxy-gamma-chromanol + ATP + CoA + 2 H2O + NAD+ + O2 → 7-carboxy-gamma-chromanol + AMP + 2 H+ + H2O2 + NADH + PPi + propanoyl-CoA | mitochondria | 1.1.1.35, 1.3.3.6, 2.3.1.154, 2.3.1.16, 3.1.2.2, 4.2.1.17, 5.1.99.4, 6.2.1.- | SLC27A3 or ACOT7 or ECHS1 or LOC100444412 or SLC27A2 or ACSF3 or ACSF2 or ACOX1 or ACAA2 or SLC27A1 or ACOT8 or HADHB or HADHA or ACAA1 or ACOX3 or AASDH or HADH or AMACR or HSD17B4 or ENSPPYG00000019450 or SLC27A4 or HSD17B10 or ACOT4 | -
HMR_6473 | 7-carboxy-gamma-chromanol + ATP + CoA + 2 H2O + NAD+ + O2 → 5-carboxy-gamma-chromanol + acetyl-CoA + AMP + 2 H+ + H2O2 + NADH + PPi | mitochondria | 1.1.1.35, 1.3.3.6, 2.3.1.154, 2.3.1.16, 3.1.2.2, 4.2.1.17, 5.1.99.4, 6.2.1.- | SLC27A3 or ACOT7 or ECHS1 or LOC100444412 or SLC27A2 or ACSF3 or ACSF2 or ACOX1 or ACAA2 or SLC27A1 or ACOT8 or HADHB or HADHA or ACAA1 or ACOX3 or AASDH or HADH or AMACR or HSD17B4 or ENSPPYG00000019450 or SLC27A4 or HSD17B10 or ACOT4 | -
HMR_6476 | alpha-tocopherol + H+ + NADPH + O2 → 13-hydroxy-alpha-tocopherol + H2O + NADP+ | cytosol | 1.14.13.30 | CYP4F12 or LOC100461079 | 11997390
HMR_6478 | 13-hydroxy-alpha-tocopherol + H+ + 2 NADPH + 2 O2 → 13-carboxy-alpha-tocopherol + 3 H2O + 2 NADP+ | cytosol | 1.14.13.30 | CYP4F12 or LOC100461079 | 11997390
HMR_6500: HMR 6500 | alpha-tocopheryl hydroquinone [cytosol] + ubiquinone [mitochondria] ⇌ alpha-tocopheryl quinone [cytosol] + ubiquinol [mitochondria] | several | - | - | 9223282
HMR_6501 | 8alpha-hydroxytocopherone ⇌ alpha-tocopheryl quinone | cytosol | - | - | 10385606
RE2327C: RE2327 | alpha-tocopheryl hydroquinone + ubiquinone ⇌ alpha-tocopheryl quinone + ubiquinol | cytosol | 1.14.99.10 | - | 9223282
HMR_6477 | alpha-tocopherol + H+ + NADPH + O2 → 13-hydroxy-alpha-tocopherol + H2O + NADP+ | endoplasmic reticulum | 1.14.13.30 | CYP4F12 or LOC100461079 | 11997390
HMR_6479 | 13-hydroxy-alpha-tocopherol + H+ + 2 NADPH + 2 O2 → 13-carboxy-alpha-tocopherol + 3 H2O + 2 NADP+ | endoplasmic reticulum | 1.14.13.30 | CYP4F12 or LOC100461079 | 11997390
HMR_6482 | 13-carboxy-alpha-tocopherol + ATP + CoA + 2 H2O + NAD+ + O2 → 11-carboxy-alpha-chromanol + AMP + 2 H+ + H2O2 + NADH + PPi + propanoyl-CoA | mitochondria | - | - | -
HMR_6484 | 11-carboxy-alpha-chromanol + ATP + CoA + 2 H2O + NAD+ + O2 → 9-carboxy-alpha-chromanol + acetyl-CoA + AMP + 2 H+ + H2O2 + NADH + PPi | mitochondria | 1.1.1.35, 1.3.3.6, 2.3.1.154, 2.3.1.16, 3.1.2.2, 4.2.1.17, 5.1.99.4, 6.2.1.- | SLC27A3 or ACOT7 or ECHS1 or LOC100444412 or SLC27A2 or ACSF3 or ACSF2 or ACOX1 or ACAA2 or SLC27A1 or ACOT8 or HADHB or HADHA or ACAA1 or ACOX3 or AASDH or HADH or AMACR or HSD17B4 or ENSPPYG00000019450 or SLC27A4 or HSD17B10 or ACOT4 | -
HMR_6486 | 9-carboxy-alpha-chromanol + ATP + CoA + 2 H2O + NAD+ + O2 → 7-carboxy-alpha-chromanol + AMP + 2 H+ + H2O2 + NADH + PPi + propanoyl-CoA | mitochondria | 1.1.1.35, 1.3.3.6, 2.3.1.154, 2.3.1.16, 3.1.2.2, 4.2.1.17, 5.1.99.4, 6.2.1.- | SLC27A3 or ACOT7 or ECHS1 or LOC100444412 or SLC27A2 or ACSF3 or ACSF2 or ACOX1 or ACAA2 or SLC27A1 or ACOT8 or HADHB or HADHA or ACAA1 or ACOX3 or AASDH or HADH or AMACR or HSD17B4 or ENSPPYG00000019450 or SLC27A4 or HSD17B10 or ACOT4 | -
HMR_6488 | 7-carboxy-alpha-chromanol + ATP + CoA + 2 H2O + NAD+ + O2 → 5-carboxy-alpha-chromanol + acetyl-CoA + AMP + 2 H+ + H2O2 + NADH + PPi | mitochondria | - | - | -
RE2375C: RE2375 | H2O + 7,8-Epoxy-8Alpha-Hydroperoxytocopherone ⇌ H2O2 + 5,6-Epoxy-Alpha-Tocopheryl Quinone | cytosol | 1.14.14.1 | - | 10385606
RE2377C: RE2377 | H2O + 4Alpha,5-Epoxy-8Alpha-Hydroperoxytocopherone ⇌ H2O2 + 2,3-Epoxy-Alpha-Tocopheryl Quinone | cytosol | - | - | 10385606
HMR_6490 | gamma-carboxyethyl-hydroxychroman + UDP-glucuronate → gamma-CEHC-glucuronide + UDP | cytosol | 2.4.1.17 | ENSPPYG00000013293 or UGT2A3 or ENSPPYG00000014786 or ENSPPYG00000014789 or LOC100447782 or ENSPPYG00000015281 or UGT3A1 or ENSPPYG00000029463 | 10191290
HMR_6492 | gamma-CEHC-glucuronide + H2O ⇌ gamma-carboxyethyl-hydroxychroman + glucuronate + H+ | cytosol | 3.2.1.31 | KL or LOC100439268 | 10191290
HMR_6495 | 3-carboxy-alpha-chromanol + UDP-glucuronate → alpha-CEHC-glucuronide + UDP | cytosol | 2.4.1.17 | ENSPPYG00000013293 or UGT2A3 or ENSPPYG00000014786 or ENSPPYG00000014789 or LOC100447782 or ENSPPYG00000015281 or UGT3A1 or ENSPPYG00000029463 | 10191290
HMR_6496 | alpha-CEHC-glucuronide + H2O → 3-carboxy-alpha-chromanol + glucuronate + H+ | cytosol | 3.2.1.31 | KL or LOC100439268 | 10191290, 11818531, 11087858, 10690708